KBase model GCF_000145295.1: genome-scale metabolic model of Methanothermobacter marburgensis str. Marburg

The model has 687 reactions, 730 metabolites and 318 genes. Metabolites by compartment: cytosol 704, extracellular space 26.
The model file names no subsystems; reactions are grouped by the subsystem or pathway that their identifiers have in BiGG, VMH, KEGG or MetaCyc, so a group may be only a fragment of its pathway.

Subsystems (reactions, genes):
- Reactions with no subsystem: 159, 60
- Glycerophospholipid metabolism: 33, 4
- Purine metabolism: 32, 21
- Pyrimidine metabolism: 30, 21
- Porphyrin and chlorophyll metabolism: 27, 14
- Exchange and demand reactions: 27, 0
- Phenylalanine, tyrosine and tryptophan biosynthesis: 19, 17
- Lipopolysaccharide biosynthesis: 16, 0
- Transport: 14, 7
- Histidine metabolism: 13, 10
- Methane metabolism: 13, 25
- Nicotinate and nicotinamide metabolism: 12, 7
- Glycine, serine and threonine metabolism: 12, 11
- Ubiquinone and other terpenoid-quinone biosynthesis: 12, 3
- Pantothenate and CoA biosynthesis: 11, 6
- Glycolysis / Gluconeogenesis: 11, 12
- Arginine and proline metabolism: 10, 7
- Terpenoid backbone biosynthesis: 10, 3
- Cysteine and methionine metabolism: 10, 7
- Folate biosynthesis: 10, 2
- Lipopolysaccharide Biosynthesis / Recycling: 10, 0
- Riboflavin metabolism: 9, 4
- Alanine, aspartate and glutamate metabolism: 8, 10
- Valine, leucine and isoleucine biosynthesis: 8, 7
- Amino sugar and nucleotide sugar metabolism: 8, 6
- Lysine biosynthesis: 7, 3
- Pentose phosphate pathway: 7, 6
- Fatty acid biosynthesis: 7, 1
- Inorganic Ion Transport and Metabolism: 6, 12
- Peptidoglycan biosynthesis: 6, 3
- Streptomycin biosynthesis: 5, 6
- Thiamine metabolism: 5, 3
- Valine, leucine and isoleucine degradation: 5, 1
- Fructose and mannose metabolism: 4, 5
- Citrate cycle (TCA cycle): 4, 9
- Glyoxylate and dicarboxylate metabolism: 4, 5
- Nitrogen metabolism: 4, 4
- Carotenoid biosynthesis: 3, 1
- Inositol phosphate metabolism: 3, 2
- Fatty Acid Degradation: 3, 1
- Pyruvate metabolism: 3, 3
- Propanoate metabolism: 3, 1
- Cofactor and Prosthetic Group Biosynthesis: 3, 2
- D-Glutamine and D-glutamate metabolism: 3, 0
- One carbon pool by folate: 3, 0
- Transport, extracellular: 2, 1
- Phenylalanine metabolism: 2, 4
- Pentose and glucuronate interconversions: 2, 1
- superpathway of chorismate metabolism: 2, 1
- Citric Acid Cycle: 2, 2
- Glutathione metabolism: 2, 2
- adenosylcobalamin biosynthesis II (aerobic): 2, 1
- Vitamin B6 metabolism: 2, 3
- Fatty acid elongation: 2, 1
- long-chain fatty acid activation: 2, 1
- Glycerolipid metabolism: 2, 1
- Lipid A-core biosynthesis (E. coli K-12): 2, 0
- Caffeine metabolism: 2, 0
- Fatty Acid Metabolism: 2, 0
- Valine, leucine, and isoleucine metabolism: 2, 0
- Fatty acid synthesis: 2, 0
- Sulfur metabolism: 2, 0
- Cell Envelope Biosynthesis: 2, 0
- Carbon fixation in photosynthetic organisms: 2, 0
- Transport, Inner Membrane: 2, 0
- Oxidative Phosphorylation: 1, 2
- (aminomethyl)phosphonate degradation: 1, 1
- Transport, Vacuolar: 1, 0
- Purine and Pyrimidine Biosynthesis: 1, 2
- Peptidoglycan Metabolism: 1, 1
- Synthesis and degradation of ketone bodies: 1, 1
- Lysine degradation: 1, 0
- Galactose metabolism: 1, 2
- Oxidoreduction of electron transfer metabolites: 1, 1
- Butanoate metabolism: 1, 1
- enterobacterial common antigen biosynthesis: 1, 1
- aerobic respiration I (cytochrome c): 1, 2
- Benzoate degradation: 1, 1
- Central Metabolism: 1, 6
- Carbon fixation pathways in prokaryotes: 1, 2
- Channel-type facilitator: 1, 2
- trehalose biosynthesis I: 1, 1
- superpathway of histidine, purine, and pyrimidine biosynthesis: 1, 2
- Transport, Outer Membrane Porin: 1, 1
- Fatty acid activation: 1, 1
- Toluene degradation: 1, 0
- Taurine and hypotaurine metabolism: 1, 0
- hydrogen oxidation II (aerobic, NAD): 1, 0
- L-lysine biosynthesis I: 1, 0
- L-isoleucine degradation I: 1, 0
- Alternate Carbon Metabolism: 1, 0
- Teichoic acid biosynthesis: 1, 0
- superpathway of purines degradation in plants: 1, 0
- D-Alanine metabolism: 1, 0
- 1,3-propanediol biosynthesis (engineered): 1, 0
- Nucleotide Metabolism: 1, 0
- formaldehyde assimilation I (serine pathway): 1, 0
- D-arabinose degradation II: 1, 0
- beta-Alanine metabolism: 1, 0
- Chloroalkane and chloroalkene degradation: 1, 0

Biomass reaction GramNegativeBiomass auto biomass: 35.5403 H2O + 40.1102 ATP + 0.00309647 NAD + 0.00309647 NADP + 0.00309647 CoA + 0.00309647 FAD + 0.00309647 Pyridoxal phosphate + 0.00309647 S-Adenosyl-L-methionine + 0.219088 L-Glutamate + 0.00309647 Heme + 0.00309647 Mn2+ + 0.50987 Glycine + 0.00309647 Zn2+ + 0.427934 L-Alanine + 0.135407 GTP + 0.285438 L-Lysine + 0.200831 L-Aspartate + 0.00309647 GSH + 0.00309647 Sulfate + 0.246697 L-Arginine + 0.0841036 CTP + 0.219088 L-Glutamine + 0.179456 L-Serine + 0.00309647 TPP + 0.00309647 Cu2+ + 0.127801 L-Methionine + 0.0908319 UTP + 0.00309647 Ca2+ + 0.0472019 L-Tryptophan + 0.154519 L-Phenylalanine + 0.120677 L-Tyrosine + 0.0761465 L-Cysteine + 0.00309647 Tetrahydrofolate + 0.00309647 Cl- + 0.375389 L-Leucine + 0.0164695 dATP + 0.00309647 Putrescine + 0.0792636 L-Histidine + 0.184355 L-Proline + 0.200831 L-Asparagine + 0.00309647 Co2+ + 0.352233 L-Valine + 0.211073 L-Threonine + 0.00309647 Calomide + 0.00309647 10-Formyltetrahydrofolate + 0.00309647 K+ + 0.00309647 Riboflavin + 0.0155723 dGTP + 0.00309647 Mg + 0.00309647 Spermidine + 0.241799 L-Isoleucine + 0.00309647 5-Methyltetrahydrofolate + 0.0155723 dCTP + 0.0164695 TTP + 0.00309647 Siroheme + 0.0250106 Bactoprenyl diphosphate + 0.00309647 Fe2+ + 0.00309647 fe3 + 0.00309647 ACP + 0.00309647 2-Demethylmenaquinone 8 + 0.0250106 core oligosaccharide lipid A + 0.00309647 Menaquinone 8 + 0.010648 phosphatidylethanolamine dioctadecanoyl + 0.010648 Phosphatidylglycerol dioctadecanoyl + 0.00309647 Ubiquinone-8 + 0.0250106 Peptidoglycan polymer (n subunits) + 0.010648 Diisoheptadecanoylphosphatidylethanolamine + 0.010648 Dianteisoheptadecanoylphosphatidylethanolamine + 0.010648 Diisoheptadecanoylphosphatidylglycerol + 0.010648 Dianteisoheptadecanoylphosphatidylglycerol + 0.010648 Stearoylcardiolipin (B. subtilis) + 0.010648 Isoheptadecanoylcardiolipin (B. subtilis) + 0.010648 Anteisoheptadecanoylcardiolipin (B. subtilis) + Protein biosynthesis + DNA replication + RNA transcription => 40 ADP + 39.9969 Phosphate + 0.484602 PPi + 40 H+ + 0.00309647 Dimethylbenzimidazole + 0.00309647 Cobinamide + Biomass + 0.00309647 apo-ACP + 0.0250106 Peptidoglycan polymer (n-1 subunits)